# External stimuli response > virus > virus movement

Organism: Citrus clementina
Source: MapMan bin assignment (PLAZA 5.0)

External stimuli response > virus > virus movement > plasmodesmal protein (PDLP) (6):
LOC18031980, LOC18039455, LOC18043329, LOC18046333, LOC18048044, LOC18052378

Identifier: 26.11.1
Parent bin: External stimuli response > virus
Child terms with annotated genes: External stimuli response > virus > virus movement > plasmodesmal protein (PDLP) (6)
